Organism: Brevibacillus panacihumi W25. Proteins placed by automatic annotation (unreviewed entries).

Member: phenylacetate--CoA ligase (EC 6.2.1.30). Genes: T458_23365 (V6M536)
  2-phenylacetate + ATP + CoA = phenylacetyl-CoA + AMP + diphosphate [RHEA:20956]

Pathway: phenylacetate degradation (aromatic compound metabolism) in Brevibacillus panacihumi W25.
